Pentose phosphate pathway - Proteus hauseri
KEGG pathway phau00030
Organism: Proteus hauseri (Prokaryotes > Bacteria > Enterobacteria > Proteus)
Genes are placed on KEGG's reference pathway by orthology. The organism may not use every step.
Class: Metabolism > Carbohydrate metabolism

[Pentose phosphate pathway (Pentose phosphate cycle) (module M00004, complete in this genome)]
(1) beta-D-Glucose 6-phosphate => D-Glucono-1,5-lactone 6-phosphate. beta-D-Glucose 6-phosphate + NADP+ <=> D-Glucono-1,5-lactone 6-phosphate + NADPH + H+ (R02736, EC 1.1.1.363, 1.1.1.49). Catalysed by glucose-6-phosphate 1-dehydrogenase: zwf (PH4a_16150). Alternatively: beta-D-Glucose 6-phosphate + NAD+ <=> D-Glucono-1,5-lactone 6-phosphate + NADH + H+ (R10907, EC 1.1.1.363). Catalysed by glucose-6-phosphate 1-dehydrogenase: zwf.
(2) D-Glucono-1,5-lactone 6-phosphate => 6-Phospho-D-gluconate. D-Glucono-1,5-lactone 6-phosphate + H2O <=> 6-Phospho-D-gluconate (R02035, EC 3.1.1.31). Catalysed by 6-phosphogluconolactonase: PH4a_12435.
(3) 6-Phospho-D-gluconate => D-Ribulose 5-phosphate. 6-Phospho-D-gluconate + NADP+ <=> D-Ribulose 5-phosphate + CO2 + NADPH + H+ (R01528, EC 1.1.1.44). Catalysed by 6-phosphogluconate dehydrogenase: PH4a_12735. Alternatively: 6-Phospho-D-gluconate + NAD+ <=> D-Ribulose 5-phosphate + CO2 + NADH + H+ (R10221, EC 1.1.1.343). Catalysed by 6-phosphogluconate dehydrogenase: PH4a_12735.
(4) D-Ribulose 5-phosphate <=> D-Xylulose 5-phosphate (R01529, EC 5.1.3.1). Catalysed by ribulose-phosphate 3-epimerase: PH4a_06700.
(5) From the product of step 3: D-Ribulose 5-phosphate <=> D-Ribose 5-phosphate. D-Ribose 5-phosphate <=> D-Ribulose 5-phosphate (R01056, EC 5.3.1.6). Catalysed by ribose 5-phosphate isomerase A: PH4a_02140; ribose 5-phosphate isomerase B: PH4a_04580.
(6) D-Ribose 5-phosphate + D-Xylulose 5-phosphate <=> Sedoheptulose 7-phosphate + D-Glyceraldehyde 3-phosphate. Sedoheptulose 7-phosphate + D-Glyceraldehyde 3-phosphate <=> D-Ribose 5-phosphate + D-Xylulose 5-phosphate (R01641, EC 2.2.1.1). Catalysed by transketolase: tkt (PH4a_11130).
(7) Sedoheptulose 7-phosphate + D-Glyceraldehyde 3-phosphate <=> D-Erythrose 4-phosphate + D-Fructose 6-phosphate (R08575, EC 2.2.1.2). Catalysed by transaldolase: tal (PH4a_10045).
(8) D-Erythrose 4-phosphate + D-Xylulose 5-phosphate <=> D-Fructose 6-phosphate + D-Glyceraldehyde 3-phosphate. D-Fructose 6-phosphate + D-Glyceraldehyde 3-phosphate <=> D-Erythrose 4-phosphate + D-Xylulose 5-phosphate (R01067, EC 2.2.1.1). Catalysed by transketolase: tkt.
(9) D-Fructose 6-phosphate <=> alpha-D-Glucose 6-phosphate. alpha-D-Glucose 6-phosphate <=> D-Fructose 6-phosphate (R13199, EC 5.3.1.9). Catalysed by glucose-6-phosphate isomerase: PH4a_05320.
(10) alpha-D-Glucose 6-phosphate <=> beta-D-Glucose 6-phosphate (R02739, EC 5.3.1.9). Catalysed by glucose-6-phosphate isomerase: PH4a_05320.

[Entner-Doudoroff pathway, glucose-6P => glyceraldehyde-3P + pyruvate (module M00008, complete in this genome)]
(1) beta-D-Glucose 6-phosphate => D-Glucono-1,5-lactone 6-phosphate. Reaction R02736 (zwf), as in step 1 of module M00004.
(2) D-Glucono-1,5-lactone 6-phosphate => 6-Phospho-D-gluconate. Reaction R02035 (PH4a_12435), as in step 2 of module M00004.
(3) 6-Phospho-D-gluconate => 2-Dehydro-3-deoxy-6-phospho-D-gluconate. 6-Phospho-D-gluconate <=> 2-Dehydro-3-deoxy-6-phospho-D-gluconate + H2O (R02036, EC 4.2.1.12). Catalysed by phosphogluconate dehydratase: PH4a_05350.
(4) 2-Dehydro-3-deoxy-6-phospho-D-gluconate <=> D-Glyceraldehyde 3-phosphate + Pyruvate (R05605, EC 4.1.2.14). Catalysed by 2-dehydro-3-deoxyphosphogluconate aldolase / (4S)-4-hydroxy-2-oxoglutarate aldolase: PH4a_02655, PH4a_05355.

[Formaldehyde assimilation, ribulose monophosphate pathway (module M00345, partly present)]
(1) D-Ribulose 5-phosphate + Formaldehyde <=> D-arabino-Hex-3-ulose 6-phosphate. Reaction R05338. No gene is listed for this step.
(2) D-arabino-Hex-3-ulose 6-phosphate <=> D-Fructose 6-phosphate. Reaction R05339. No gene is listed for this step.
(3) D-Fructose 6-phosphate => D-Fructose 1,6-bisphosphate. ATP + D-Fructose 6-phosphate <=> ADP + D-Fructose 1,6-bisphosphate (R00756, EC 2.7.1.11). Catalysed by 6-phosphofructokinase 1: pfkA (PH4a_07420).
(4) D-Fructose 1,6-bisphosphate <=> D-Glyceraldehyde 3-phosphate. D-Fructose 1,6-bisphosphate <=> Glycerone phosphate + D-Glyceraldehyde 3-phosphate (R01068, EC 4.1.2.13). Catalysed by fructose-bisphosphate aldolase, class II: PH4a_11145; fructose-bisphosphate aldolase, class I: PH4a_17615.

[Further reactions]
D-Ribose 5-phosphate <=> 5-Phospho-alpha-D-ribose 1-diphosphate. ATP + D-Ribose 5-phosphate <=> AMP + 5-Phospho-alpha-D-ribose 1-diphosphate (R01049, EC 2.7.6.1). Catalysed by ribose-phosphate pyrophosphokinase: PH4a_16370.
2-Dehydro-3-deoxy-D-gluconate => 2-Dehydro-3-deoxy-6-phospho-D-gluconate. ATP + 2-Dehydro-3-deoxy-D-gluconate <=> ADP + 2-Dehydro-3-deoxy-6-phospho-D-gluconate (R01541, EC 2.7.1.45). Catalysed by 2-dehydro-3-deoxygluconokinase: PH4a_02650.
D-Fructose 1,6-bisphosphate => D-Fructose 6-phosphate. D-Fructose 1,6-bisphosphate + H2O <=> D-Fructose 6-phosphate + Orthophosphate (R00762, EC 3.1.3.11). Catalysed by fructose-1,6-bisphosphatase II: glpX (PH4a_16995); fructose-1,6-bisphosphatase I: PH4a_08435.
alpha-D-Glucose 6-phosphate <=> beta-D-Fructose 6-phosphate (R02740, EC 5.3.1.9). Catalysed by glucose-6-phosphate isomerase: PH4a_05320.
D-Gluconic acid => 6-Phospho-D-gluconate. ATP + D-Gluconic acid <=> ADP + 6-Phospho-D-gluconate (R01737, EC 2.7.1.12). Catalysed by gluconokinase: PH4a_04885.
D-Gluconic acid <=> 2-Keto-D-gluconic acid. D-Gluconic acid + NADP+ <=> 2-Keto-D-gluconic acid + NADPH + H+ (R01739, EC 1.1.1.215). Catalysed by glyoxylate/hydroxypyruvate/2-ketogluconate reductase: PH4a_01925.
D-Ribose <=> D-Ribose 5-phosphate. ATP + D-Ribose <=> ADP + D-Ribose 5-phosphate (R01051, EC 2.7.1.15). Catalysed by ribokinase: PH4a_06780, rbsK (PH4a_08935), PH4a_10435, PH4a_17015.
alpha-D-Ribose 1-phosphate <=> D-Ribose 5-phosphate (R01057, EC 5.4.2.2, 5.4.2.7). Catalysed by phosphoglucomutase: PH4a_12115; phosphopentomutase: deoB (PH4a_04365).
beta-D-Glucose <=> D-Glucono-1,5-lactone. beta-D-Glucose + NAD+ <=> D-Glucono-1,5-lactone + NADH + H+ (R01520, EC 1.1.1.47). Catalysed by glucose 1-dehydrogenase: PH4a_17035.
beta-D-Glucose <=> D-Glucono-1,5-lactone. beta-D-Glucose + NADP+ <=> D-Glucono-1,5-lactone + NADPH + H+ (R01521, EC 1.1.1.47). Catalysed by glucose 1-dehydrogenase: PH4a_17035.
2-Deoxy-D-ribose 1-phosphate <=> 2-Deoxy-D-ribose 5-phosphate (R02749, EC 5.4.2.7). Catalysed by phosphopentomutase: deoB.
2-Deoxy-D-ribose 5-phosphate <=> D-Glyceraldehyde 3-phosphate. 2-Deoxy-D-ribose 5-phosphate <=> D-Glyceraldehyde 3-phosphate + Acetaldehyde (R01066, EC 4.1.2.4). Catalysed by deoxyribose-phosphate aldolase: PH4a_04375, PH4a_08930.
Deoxyribose <=> 2-Deoxy-D-ribose 5-phosphate. 2-Deoxy-D-ribose 5-phosphate + ADP <=> Deoxyribose + ATP (R02750, EC 2.7.1.15, 2.7.1.229). Catalysed by ribokinase: PH4a_06780, rbsK, PH4a_10435, PH4a_17015.
D-Glucose => D-Glucono-1,5-lactone. D-Glucose + Ubiquinone <=> D-Glucono-1,5-lactone + Ubiquinol (R06620, EC 1.1.5.2). Catalysed by quinoprotein glucose dehydrogenase: PH4a_00580.

[Modules complete in this genome]
Pentose phosphate pathway (Pentose phosphate cycle) (M00004)
PRPP biosynthesis, ribose-5P => PRPP (M00005)
Pentose phosphate pathway, oxidative phase, glucose-6P => ribulose-5P (M00006)
Pentose phosphate pathway, non-oxidative phase, fructose-6P => ribose-5P (M00007)
Entner-Doudoroff pathway, glucose-6P => glyceraldehyde-3P + pyruvate (M00008)
